Tricarboxylic acid cycle in Halalkalibacillus sediminis

Class: Carbohydrate metabolism. Proteins placed by automatic annotation (unreviewed entries).

Sub-pathway: (S)-malate from fumarate
Step 1 of 1: fumarate hydratase (EC 4.2.1.2). Genes: fumC (CEY16_00425, A0A2I0QVA7)
  (S)-malate = fumarate + H2O [RHEA:12460]

Sub-pathway: oxaloacetate from (S)-malate (quinone route)
Step 1 of 1: malate dehydrogenase (quinone) (EC 1.1.5.4). Genes: mqo (CEY16_11600, A0A2I0QSQ3), mqo (CEY16_11540, A0A2I0QSS8)
  (S)-malate + a quinone = a quinol + oxaloacetate [RHEA:46012]

Sub-pathway: isocitrate from oxaloacetate
Step 1 of 2: citrate synthase (unknown stereospecificity) (EC 2.3.3.16); citrate (Si)-synthase (EC 2.3.3.1). Genes: CEY16_05865 (A0A2I0QY59)
  oxaloacetate + acetyl-CoA + H2O = citrate + CoA + H(+) [RHEA:16845]
Step 2 of 2: aconitate hydratase (EC 4.2.1.3). Genes: CEY16_10200 (A0A2I0QS29), acnA (CEY16_02920, A0A2I0QWM2)
  citrate = D-threo-isocitrate [RHEA:10336]

Sub-pathway: succinate from succinyl-CoA (ligase route)
Step 1 of 1: succinate--CoA ligase (ADP-forming) (EC 6.2.1.5); succinate--CoA ligase (GDP-forming) (EC 6.2.1.4). Genes: sucC (CEY16_02295, A0A2I0QW86), sucD (CEY16_02300, A0A2I0QWC0)
  succinate + ATP + CoA = succinyl-CoA + ADP + phosphate [RHEA:17661]
  GTP + succinate + CoA = succinyl-CoA + GDP + phosphate [RHEA:22120]
